Target: Cox6c2
Organism: Rattus norvegicus (translated from human by orthology)
Identifier: P11951
Protein name: Cytochrome c oxidase subunit 6C-2

Regulation collected from pathway and interaction resources:
Binding partners, no direction known: Ptn [HPRD, SPIKE; PMID 16169070, 16713569]